One subsystem of EMBL GEMs Afipia broomeae ATCC 49717, a genome-scale metabolic model of Afipia broomeae ATCC 49717: 3 reactions and 3 genes.
The model file names no subsystems; reactions are grouped by the subsystem or pathway that their identifiers have in BiGG, VMH, KEGG or MetaCyc, so a group may be only a fragment of its pathway.

1. HPA permease
   H+ [periplasm] + 3 Hydroxyphenylacetic acid [periplasm] -> H+ [cytosol] + 3 Hydroxyphenylacetic acid [cytosol]
   Genes: WP_006019394.1 or WP_006020151.1

2. HPA monooxygenase, EC 1.14.14.9
   H+ + NADH + O2 + 3 Hydroxyphenylacetic acid -> H2O + NAD+ + 3-4-Dihydroxyphenylacetate  (cytosol)

3. Phenylacetic acid transport via outer membrane porin
   Phenylacetic acid [extracellular space] <-> Phenylacetic acid [periplasm]
   Genes: WP_006021841.1

Subsystem: Aromatic Acid Breakdown